Photosynthesis > photophosphorylation > ATP synthase complex > membrane CF0 subcomplex
Chenopodium quinoa, MapMan bin assignment (MapMan store resource 546)

Identifier: 1.1.9.1
Parent bin: Photosynthesis > photophosphorylation > ATP synthase complex
Child terms with annotated genes: Photosynthesis > photophosphorylation > ATP synthase complex > membrane CF0 subcomplex > subunit a (2); Photosynthesis > photophosphorylation > ATP synthase complex > membrane CF0 subcomplex > subunit b (1); Photosynthesis > photophosphorylation > ATP synthase complex > membrane CF0 subcomplex > subunit b_ (4); Photosynthesis > photophosphorylation > ATP synthase complex > membrane CF0 subcomplex > subunit c (3)

Photosynthesis > photophosphorylation > ATP synthase complex > membrane CF0 subcomplex > subunit a (2):
aur62012105-ra, yp_009380118.1

Photosynthesis > photophosphorylation > ATP synthase complex > membrane CF0 subcomplex > subunit b (1):
yp_009380116.1

Photosynthesis > photophosphorylation > ATP synthase complex > membrane CF0 subcomplex > subunit b_ (4):
aur62012407-ra aur62031529-ra aur62039691-ra aur62044181-ra

Photosynthesis > photophosphorylation > ATP synthase complex > membrane CF0 subcomplex > subunit c (3):
yp_009380117.1, aur62043346-ra, aur62012106-ra
